Pathway: Pantothenate and CoA biosynthesis - Bicyclus anynana (squinting bush brown)
KEGG pathway bany00770
Organism: Bicyclus anynana (squinting bush brown) (Eukaryotes > Animals > Insects > Lepidoptera)
Derived from the reference map by orthology, which does not show that the pathway is active here.
Class: Metabolism > Metabolism of cofactors and vitamins

Coenzyme A biosynthesis, pantothenate => CoA (module M00120, complete in this genome):
1) Pantothenate => D-4'-Phosphopantothenate. ATP + Pantothenate <=> ADP + D-4'-Phosphopantothenate (R03018, EC 2.7.1.33). Catalysed by type II pantothenate kinase: 112043282, fbl (112044879).
2) D-4'-Phosphopantothenate => (R)-4'-Phosphopantothenoyl-L-cysteine. ATP + D-4'-Phosphopantothenate + L-Cysteine <=> AMP + Diphosphate + (R)-4'-Phosphopantothenoyl-L-cysteine (R04230, EC 6.3.2.51). Catalysed by phosphopantothenate---cysteine ligase (ATP): Ppcs (112047925).
3) (R)-4'-Phosphopantothenoyl-L-cysteine => Pantetheine 4'-phosphate. (R)-4'-Phosphopantothenoyl-L-cysteine <=> Pantetheine 4'-phosphate + CO2 (R03269, EC 4.1.1.36). Catalysed by phosphopantothenoylcysteine decarboxylase: Ppcdc (112057888).
4) Pantetheine 4'-phosphate <=> Dephospho-CoA. ATP + Pantetheine 4'-phosphate <=> Diphosphate + Dephospho-CoA (R03035, EC 2.7.7.3). Catalysed by phosphopantetheine adenylyltransferase / dephospho-CoA kinase: Ppat-Dpck (112049248).
5) Dephospho-CoA => CoA. ATP + Dephospho-CoA <=> ADP + CoA (R00130, EC 2.7.1.24). Catalysed by phosphopantetheine adenylyltransferase / dephospho-CoA kinase: Ppat-Dpck.

Pyrimidine degradation, uracil => beta-alanine, thymine => 3-aminoisobutanoate (module M00046, complete in this genome):
1) Uracil <=> 5,6-Dihydrouracil. 5,6-Dihydrouracil + NADP+ <=> Uracil + NADPH + H+ (R00978, EC 1.3.1.2). Catalysed by dihydropyrimidine dehydrogenase (NADP+): su(r) (112053762).
2) 5,6-Dihydrouracil => 3-Ureidopropionate. 5,6-Dihydrouracil + H2O <=> 3-Ureidopropionate (R02269, EC 3.5.2.2). Catalysed by dihydropyrimidinase: CRMP (112058325).
3) 3-Ureidopropionate => beta-Alanine. 3-Ureidopropionate + H2O <=> beta-Alanine + CO2 + Ammonia (R00905, EC 3.5.1.6). Catalysed by beta-ureidopropionase: 112049477, 112049478, 112054026.
4) New starting compound: Thymine => (R)-5,6-Dihydrothymine. (R)-5,6-Dihydrothymine + NADP+ <=> Thymine + NADPH + H+ (R01415, EC 1.3.1.2). Catalysed by dihydropyrimidine dehydrogenase (NADP+): su(r).
5) (R)-5,6-Dihydrothymine => (R)-3-Ureidoisobutyrate. (R)-5,6-Dihydrothymine + H2O <=> (R)-3-Ureidoisobutyrate (R03055, EC 3.5.2.2). Catalysed by dihydropyrimidinase: CRMP.
6) (R)-3-Ureidoisobutyrate => (R)-3-Amino-2-methylpropanoate. (R)-3-Ureidoisobutyrate + H2O <=> (R)-3-Amino-2-methylpropanoate + CO2 + Ammonia (R04666, EC 3.5.1.6). Catalysed by beta-ureidopropionase: 112049477, 112049478, 112054026.

Further reactions:
* L-Valine <=> 3-Methyl-2-oxobutanoic acid. L-Valine + 2-Oxoglutarate <=> 3-Methyl-2-oxobutanoic acid + L-Glutamate (R01214, EC 2.6.1.42). Catalysed by branched-chain amino acid aminotransferase: Bcat (112053515).
* L-Aspartate => beta-Alanine. L-Aspartate <=> beta-Alanine + CO2 (R00489, EC 4.1.1.11). Catalysed by sulfinoalanine decarboxylase / aspartate 1-decarboxylase: black (112044731), 112050668.
* 3-Aminopropanal => beta-Alanine. 3-Aminopropanal + NAD+ + H2O <=> beta-Alanine + NADH + H+ (R00904, EC 1.2.1.3). Catalysed by aldehyde dehydrogenase (NAD+): 112044500, 112044510, 112044526, Aldh (112046366).
* Pantetheine => Pantetheine 4'-phosphate. ATP + Pantetheine <=> ADP + Pantetheine 4'-phosphate (R02971, EC 2.7.1.33). Catalysed by type II pantothenate kinase: 112043282, fbl.
* N-((R)-Pantothenoyl)-L-cysteine => (R)-4'-Phosphopantothenoyl-L-cysteine. ATP + N-((R)-Pantothenoyl)-L-cysteine <=> ADP + (R)-4'-Phosphopantothenoyl-L-cysteine (R04391, EC 2.7.1.33). Catalysed by type II pantothenate kinase: 112043282, fbl.

Modules complete in this genome:
* Pyrimidine degradation, uracil => beta-alanine, thymine => 3-aminoisobutanoate (M00046)
* Coenzyme A biosynthesis, pantothenate => CoA (M00120)
